ecYeastGEM (ecModels, model): Pentose phosphate pathway
Organism: Saccharomyces cerevisiae S288C
66 reactions and 25 genes.

- 2-deoxy-D-ribose + ATP + 2.7233e-05 prot_P25332 -> 2-deoxy-D-ribose 5-phosphate + ADP + H+ in the cytoplasm. deoxyribokinase (No1), encoded by RBK1 [YCR036W].
- ATP + D-ribose + 2.572e-05 prot_P25332 -> ADP + H+ + ribose-5-phosphate in the cytoplasm. ribokinase (No1), encoded by RBK1 [YCR036W].
- ATP + ribose-5-phosphate -> pmet_r_0916 in the cytoplasm. phosphoribosylpyrophosphate synthetase (arm), encoded by (PRS1 [YKL181W] and PRS2 [YER099C]) or (PRS1 [YKL181W] and PRS3 [YHL011C]) or (PRS1 [YKL181W] and PRS4 [YBL068W]) or (PRS2 [YER099C] and PRS5 [YOL061W]) or (PRS4 [YBL068W] and PRS5 [YOL061W]).
- pmet_r_0916 + 0.00042088 prot_P32895 + 0.00042088 prot_P38620 -> AMP + H+ + PRPP in the cytoplasm. phosphoribosylpyrophosphate synthetase (No1), encoded by PRS1 [YKL181W] and PRS2 [YER099C].
- pmet_r_0916 + 0.00042088 prot_P32895 + 0.00042088 prot_P38689 -> AMP + H+ + PRPP in the cytoplasm. phosphoribosylpyrophosphate synthetase (No2), encoded by PRS1 [YKL181W] and PRS3 [YHL011C].
- pmet_r_0916 + 0.00042088 prot_P32895 + 0.00042088 prot_P38063 -> AMP + H+ + PRPP in the cytoplasm. phosphoribosylpyrophosphate synthetase (No3), encoded by PRS1 [YKL181W] and PRS4 [YBL068W].
- pmet_r_0916 + 0.00042088 prot_P38620 + 0.00042088 prot_Q12265 -> AMP + H+ + PRPP in the cytoplasm. phosphoribosylpyrophosphate synthetase (No4), encoded by PRS2 [YER099C] and PRS5 [YOL061W].
- pmet_r_0916 + 0.00042088 prot_P38063 + 0.00042088 prot_Q12265 -> AMP + H+ + PRPP in the cytoplasm. phosphoribosylpyrophosphate synthetase (No5), encoded by PRS4 [YBL068W] and PRS5 [YOL061W].
- D-xylulose 5-phosphate + ribose-5-phosphate -> pmet_r_1049 in the cytoplasm. transketolase 1 (arm), encoded by TKL2 [YBR117C] or TKL1 [YPR074C].
- pmet_r_1049 + 4.0258e-06 prot_P33315 -> glyceraldehyde 3-phosphate + sedoheptulose 7-phosphate in the cytoplasm. transketolase 1 (No1), encoded by TKL2 [YBR117C].
- glyceraldehyde 3-phosphate + sedoheptulose 7-phosphate -> pmet_r_1048 in the cytoplasm. transaldolase (arm), encoded by NQM1 [YGR043C] or TAL1 [YLR354C].
- pmet_r_1048 + 2.1368e-05 prot_P53228 -> D-erythrose 4-phosphate + D-fructose 6-phosphate in the cytoplasm. transaldolase (No1), encoded by NQM1 [YGR043C].
- D-erythrose 4-phosphate + D-xylulose 5-phosphate -> pmet_r_1050 in the cytoplasm. transketolase 2 (arm), encoded by TKL2 [YBR117C] or TKL1 [YPR074C].
- 4.0258e-06 prot_P33315 + pmet_r_1050 -> D-fructose 6-phosphate + glyceraldehyde 3-phosphate in the cytoplasm. transketolase 2 (No1), encoded by TKL2 [YBR117C].
- ATP + D-fructose 6-phosphate -> pmet_r_0886 in the cytoplasm. phosphofructokinase (arm), encoded by PFK2 [YMR205C] or (PFK1 [YGR240C] and PFK2 [YMR205C]).
- pmet_r_0886 + 7.7809e-07 prot_P16862 -> ADP + D-fructose 1,6-bisphosphate + H+ in the cytoplasm. phosphofructokinase (No1), encoded by PFK2 [YMR205C].
- D-fructose 1,6-bisphosphate + H2O + 3.9853e-06 prot_P09201 -> D-fructose 6-phosphate + phosphate in the cytoplasm. fructose-bisphosphatase (No1), encoded by FBP1 [YLR377C].
- D-fructose 6-phosphate + 4.0552e-07 prot_P12709 -> D-glucose 6-phosphate in the cytoplasm. glucose-6-phosphate isomerase (reversible) (No1), encoded by PGI1 [YBR196C].
- D-glucose 6-phosphate + NADP(+) + 4.3897e-07 prot_P11412 -> 6-O-phosphono-D-glucono-1,5-lactone + H+ + NADPH in the cytoplasm. glucose 6-phosphate dehydrogenase (No1), encoded by ZWF1 [YNL241C].
- 6-O-phosphono-D-glucono-1,5-lactone + H2O -> pmet_r_0091 in the cytoplasm. 6-phosphogluconolactonase (arm), encoded by SOL4 [YGR248W] or SOL3 [YHR163W].
- pmet_r_0091 + 2.7778e-05 prot_P53315 -> 6-phospho-D-gluconate + H+ in the cytoplasm. 6-phosphogluconolactonase (No1), encoded by SOL4 [YGR248W].
- 6-phospho-D-gluconate + NADP(+) -> pmet_r_0889 in the cytoplasm. phosphogluconate dehydrogenase (arm), encoded by GND2 [YGR256W] or GND1 [YHR183W].
- pmet_r_0889 + 7.6313e-06 prot_P53319 -> CO2 + D-ribulose 5-phosphate + NADPH in the cytoplasm. phosphogluconate dehydrogenase (No1), encoded by GND2 [YGR256W].
- D-ribulose 5-phosphate + 2.8935e-05 prot_Q12189 -> ribose-5-phosphate in the cytoplasm. ribose-5-phosphate isomerase (No1), encoded by RKI1 [YOR095C].
- ribose-5-phosphate -> pmet_r_0907_REV in the cytoplasm. phosphopentomutase (reversible) (arm), encoded by PGM1 [YKL127W] or PGM2 [YMR105C] or PRM15 [YMR278W].
- 1.292e-06 prot_P33401 + pmet_r_0907_REV -> alpha-D-ribose 1-phosphate(2-) in the cytoplasm. phosphopentomutase (reversible) (No1), encoded by PGM1 [YKL127W].
- alpha-D-ribose 1-phosphate(2-) -> pmet_r_0907 in the cytoplasm. phosphopentomutase (arm), encoded by PGM1 [YKL127W] or PGM2 [YMR105C] or PRM15 [YMR278W].
- 1.292e-06 prot_P33401 + pmet_r_0907 -> ribose-5-phosphate in the cytoplasm. phosphopentomutase (No1), encoded by PGM1 [YKL127W].
- ribose-5-phosphate + 2.8935e-05 prot_Q12189 -> D-ribulose 5-phosphate in the cytoplasm. ribose-5-phosphate isomerase (reversible) (No1), encoded by RKI1 [YOR095C].
- D-ribulose 5-phosphate + 2.4474e-06 prot_P46969 -> D-xylulose 5-phosphate in the cytoplasm. ribulose 5-phosphate 3-epimerase (No1), encoded by RPE1 [YJL121C].
- D-xylulose 5-phosphate + 2.4474e-06 prot_P46969 -> D-ribulose 5-phosphate in the cytoplasm. ribulose 5-phosphate 3-epimerase (reversible) (No1), encoded by RPE1 [YJL121C].
- 1.292e-06 prot_P37012 + pmet_r_0907 -> ribose-5-phosphate in the cytoplasm. phosphopentomutase (No2), encoded by PGM2 [YMR105C].
- pmet_r_0907 + 1.6057e-06 prot_Q03262 -> ribose-5-phosphate in the cytoplasm. phosphopentomutase (No3), encoded by PRM15 [YMR278W].
- 1.292e-06 prot_P37012 + pmet_r_0907_REV -> alpha-D-ribose 1-phosphate(2-) in the cytoplasm. phosphopentomutase (reversible) (No2), encoded by PGM2 [YMR105C].
- 1.6057e-06 prot_Q03262 + pmet_r_0907_REV -> alpha-D-ribose 1-phosphate(2-) in the cytoplasm. phosphopentomutase (reversible) (No3), encoded by PRM15 [YMR278W].
- pmet_r_0889 + 7.6313e-06 prot_P38720 -> CO2 + D-ribulose 5-phosphate + NADPH in the cytoplasm. phosphogluconate dehydrogenase (No2), encoded by GND1 [YHR183W].
- pmet_r_0091 + 2.7778e-05 prot_P38858 -> 6-phospho-D-gluconate + H+ in the cytoplasm. 6-phosphogluconolactonase (No2), encoded by SOL3 [YHR163W].
- D-glucose 6-phosphate + 4.0552e-07 prot_P12709 -> D-fructose 6-phosphate in the cytoplasm. glucose-6-phosphate isomerase (No1), encoded by PGI1 [YBR196C].
- D-erythrose 4-phosphate + D-fructose 6-phosphate -> pmet_r_1048_REV in the cytoplasm. transaldolase (reversible) (arm), encoded by NQM1 [YGR043C] or TAL1 [YLR354C].
- 1.213e-05 prot_P53228 + pmet_r_1048_REV -> glyceraldehyde 3-phosphate + sedoheptulose 7-phosphate in the cytoplasm. transaldolase (reversible) (No1), encoded by NQM1 [YGR043C].
- dihydroxyacetone phosphate + glyceraldehyde 3-phosphate + 8.547e-06 prot_P14540 -> D-fructose 1,6-bisphosphate in the cytoplasm. fructose-bisphosphate aldolase (reversible) (No1), encoded by FBA1 [YKL060C].
- D-fructose 1,6-bisphosphate + 8.547e-06 prot_P14540 -> dihydroxyacetone phosphate + glyceraldehyde 3-phosphate in the cytoplasm. fructose-bisphosphate aldolase (No1), encoded by FBA1 [YKL060C].
- D-glyceraldehyde + dihydroxyacetone phosphate -> D-fructose 1-phosphate in the cytoplasm. D-fructose 1-phosphate D-glyceraldehyde-3-phosphate-lyase (reversible) (No1), encoded by FBA1 [YKL060C].
- D-fructose 1-phosphate -> D-glyceraldehyde + dihydroxyacetone phosphate in the cytoplasm. D-fructose 1-phosphate D-glyceraldehyde-3-phosphate-lyase (No1), encoded by FBA1 [YKL060C].
- D-erythrose 4-phosphate + dihydroxyacetone phosphate -> sedoheptulose 1,7-bisphosphate in the cytoplasm. sedoheptulose 1,7-bisphosphate D-glyceraldehyde-3-phosphate-lyase (reversible) (No1), encoded by FBA1 [YKL060C].
- sedoheptulose 1,7-bisphosphate -> D-erythrose 4-phosphate + dihydroxyacetone phosphate in the cytoplasm. sedoheptulose 1,7-bisphosphate D-glyceraldehyde-3-phosphate-lyase (No1), encoded by FBA1 [YKL060C].
- glyceraldehyde 3-phosphate + sedoheptulose 7-phosphate -> pmet_r_1049_REV in the cytoplasm. transketolase 1 (reversible) (arm), encoded by TKL2 [YBR117C] or TKL1 [YPR074C].
- 4.0258e-06 prot_P33315 + pmet_r_1049_REV -> D-xylulose 5-phosphate + ribose-5-phosphate in the cytoplasm. transketolase 1 (reversible) (No1), encoded by TKL2 [YBR117C].
- 4.0258e-06 prot_P23254 + pmet_r_1049_REV -> D-xylulose 5-phosphate + ribose-5-phosphate in the cytoplasm. transketolase 1 (reversible) (No2), encoded by TKL1 [YPR074C].
- D-fructose 6-phosphate + glyceraldehyde 3-phosphate -> pmet_r_1050_REV in the cytoplasm. transketolase 2 (reversible) (arm), encoded by TKL2 [YBR117C] or TKL1 [YPR074C].
- 4.0258e-06 prot_P33315 + pmet_r_1050_REV -> D-erythrose 4-phosphate + D-xylulose 5-phosphate in the cytoplasm. transketolase 2 (reversible) (No1), encoded by TKL2 [YBR117C].
- 4.0258e-06 prot_P23254 + pmet_r_1050_REV -> D-erythrose 4-phosphate + D-xylulose 5-phosphate in the cytoplasm. transketolase 2 (reversible) (No2), encoded by TKL1 [YPR074C].
- ATP + sedoheptulose 7-phosphate -> pmet_r_0887 in the cytoplasm. phosphofructokinase (s7p) (arm), encoded by PFK2 [YMR205C] or (PFK1 [YGR240C] and PFK2 [YMR205C]).
- 7.7809e-07 prot_P16862 + pmet_r_0887 -> ADP + H+ + sedoheptulose 1,7-bisphosphate in the cytoplasm. phosphofructokinase (s7p) (No1), encoded by PFK2 [YMR205C].
- 4.3268e-07 prot_P16862 + 4.3268e-07 prot_P16861 + pmet_r_0887 -> ADP + H+ + sedoheptulose 1,7-bisphosphate in the cytoplasm. phosphofructokinase (s7p) (No2), encoded by PFK1 [YGR240C] and PFK2 [YMR205C].
- 3.7037e-06 prot_P15019 + pmet_r_1048_REV -> glyceraldehyde 3-phosphate + sedoheptulose 7-phosphate in the cytoplasm. transaldolase (reversible) (No2), encoded by TAL1 [YLR354C].
- D-glucose 6-phosphate -> pmet_r_0888 in the cytoplasm. phosphoglucomutase (arm), encoded by PGM2 [YMR105C] or PGM1 [YKL127W].
- pmet_r_0888 + 1.292e-06 prot_P37012 -> D-glucose 1-phosphate in the cytoplasm. phosphoglucomutase (No1), encoded by PGM2 [YMR105C].
- D-glucose 1-phosphate -> pmet_r_0888_REV in the cytoplasm. phosphoglucomutase (reversible) (arm), encoded by PGM2 [YMR105C] or PGM1 [YKL127W].
- 1.292e-06 prot_P37012 + pmet_r_0888_REV -> D-glucose 6-phosphate in the cytoplasm. phosphoglucomutase (reversible) (No1), encoded by PGM2 [YMR105C].
- 1.292e-06 prot_P33401 + pmet_r_0888_REV -> D-glucose 6-phosphate in the cytoplasm. phosphoglucomutase (reversible) (No2), encoded by PGM1 [YKL127W].
- pmet_r_0888 + 1.292e-06 prot_P33401 -> D-glucose 1-phosphate in the cytoplasm. phosphoglucomutase (No2), encoded by PGM1 [YKL127W].
- pmet_r_0886 + 4.3268e-07 prot_P16862 + 4.3268e-07 prot_P16861 -> ADP + D-fructose 1,6-bisphosphate + H+ in the cytoplasm. phosphofructokinase (No2), encoded by PFK1 [YGR240C] and PFK2 [YMR205C].
- 4.0258e-06 prot_P23254 + pmet_r_1050 -> D-fructose 6-phosphate + glyceraldehyde 3-phosphate in the cytoplasm. transketolase 2 (No2), encoded by TKL1 [YPR074C].
- pmet_r_1048 + 7.8027e-06 prot_P15019 -> D-erythrose 4-phosphate + D-fructose 6-phosphate in the cytoplasm. transaldolase (No2), encoded by TAL1 [YLR354C].
- pmet_r_1049 + 4.0258e-06 prot_P23254 -> glyceraldehyde 3-phosphate + sedoheptulose 7-phosphate in the cytoplasm. transketolase 1 (No2), encoded by TKL1 [YPR074C].

Genes: SOL4, SOL3, FBA1, RBK1, FBP1, ZWF1, PGI1, PFK2, PFK1, PGM2, PGM1, GND2, GND1, PRM15, PRS1, PRS2, PRS3, PRS4, PRS5, RKI1, RPE1, NQM1, TAL1, TKL2, TKL1